CMP-3-deoxy-D-manno-octulosonate biosynthesis in Sphaerotilus natans subsp. natans DSM 6575

Class: Nucleotide-sugar biosynthesis. Proteins placed by automatic annotation (unreviewed entries).

Sub-pathway: CMP-3-deoxy-D-manno-octulosonate from 3-deoxy-D-manno-octulosonate and CTP
Step 1 of 1: 3-deoxy-manno-octulosonate cytidylyltransferase (EC 2.7.7.38). Genes: kdsB (X805_04000, A0A059KRJ9)
  3-deoxy-alpha-D-manno-oct-2-ulosonate + CTP = CMP-3-deoxy-beta-D-manno-octulosonate + diphosphate [RHEA:23448]
